Xyloglucan biosynthesis

Organism: Oryza officinalis
Source: Plant Reactome R-OOF-5655101; GO: xyloglucan biosynthetic process (GO:0009969)

Inferred computationally, by protein orthology, from the curated rice pathway; names of forms and residue numbers follow that pathway's proteins.

Part of: Carbohydrate metabolism

Steps (the source gives no order; links and order are inferred where one step's product is used by another):

(1) (1->4)-beta-D-glucan + UDP-xyl -> GXGG xyloglucan + UDP
Reaction: (1->4)-beta-D-glucan + UDP-Xyl => GXGG xyloglucan + UDP
Takes place in: Golgi lumen
Where:
  UDP-Xyl = UDP-alpha-D-xylose(2-)
  GXGG xyloglucan = GXGG xylogulcan
Followed by: step 2

(2) UDP-xyl + GXGG xyloglucan -> XXXG xyloglucan + UDP
Reaction: 2 UDP-Xyl + GXGG xyloglucan => XXXG xyloglucan + 2 H+ + 2 UDP
Takes place in: Golgi lumen
Enzyme or catalyst: Homologues of Xyloglucan Xylosyl transferase (LOC_Os12g05380), xyloglucan 6-xylosyltransferase activity (EC 2.4.2.39)
Where:
  XXXG xyloglucan = XXXG xylogulcan
  Homologues of Xyloglucan Xylosyl transferase (LOC_Os12g05380) = any of OfLcomp14168_c0_seq1, OfLcomp16733_c0_seq1
Followed by: step 3

(3) XXXG xyloglucan + UDP-Gal -> XXLG xyloglucan + UDP
Reaction: XXXG xyloglucan + UDP-Gal => XXLG xyloglucan + UDP
Takes place in: Golgi lumen
Enzyme or catalyst: Homologues of Xyloglucan galactosyl transferase (LOC_Os03g05110), hexosyltransferase activity (EC 2.4.1)
Where:
  UDP-Gal = UDP-alpha-D-galactose(2-)
  XXLG xyloglucan = XXLG xylogulcan
  Homologues of Xyloglucan galactosyl transferase (LOC_Os03g05110) = any of OfLcomp50856_c0_seq2, OfLcomp50856_c0_seq1

(4) XLLG xyloglucan + GDP-fuc -> XLFG xyloglucan + GDP
Reaction: XLLG xyloglucan + GDP-Fuc => XLFG xyloglucan + GDP + H+
Takes place in: Golgi lumen
Enzyme or catalyst: alpha-1,2-fucosyltransferase, 3-galactosyl-N-acetylglucosaminide 4-alpha-L-fucosyltransferase activity (EC 2.4.1.65)
Where:
  XLLG xyloglucan = XLLG xylogulcan
  GDP-Fuc = GDP-beta-L-fucose(2-)
  XLFG xyloglucan = XLFG xylogulcan
  alpha-1,2-fucosyltransferase = any of Homologues of alpha-1,2-fucosyltransferase (LOC_Os02g52630), Homologues of Xyloglucan galactosyl transferase (LOC_Os03g05110)
  Homologues of alpha-1,2-fucosyltransferase (LOC_Os02g52630) = any of OfLcomp2122_c0_seq1, OfLcomp6930_c0_seq1, OfLcomp2122_c0_seq2, OfLcomp17040_c0_seq1

Members (8): OfLcomp14168_c0_seq1, OfLcomp16733_c0_seq1, OfLcomp17040_c0_seq1, OfLcomp2122_c0_seq1, OfLcomp2122_c0_seq2, OfLcomp50856_c0_seq1, OfLcomp50856_c0_seq2, OfLcomp6930_c0_seq1